A KEGG organism pathway
Organism: Clavelina lepadiformis (light-bulb sea squirt) (Eukaryotes > Animals > other Chordates > Tunicates)
Derived from the reference map by orthology, which does not show that the pathway is active here.
Only part of this genome's gene assignments is listed here.

[Reaction sequence 1]
1. Palmitoyl-CoA => 3-Dehydrosphinganine. Palmitoyl-CoA + L-Serine <=> 3-Dehydrosphinganine + CoA + CO2 (R01281, EC 2.3.1.50). Catalysed by serine palmitoyltransferase: 143449665.
2. 3-Dehydrosphinganine => Sphinganine. Sphinganine + NADP+ <=> 3-Dehydrosphinganine + NADPH + H+ (R02978, EC 1.1.1.102). Catalysed by 3-dehydrosphinganine reductase: 143444352.
3. Sphinganine => Dihydroceramide. Acyl-CoA + Sphinganine <=> CoA + Dihydroceramide (R06517, EC 2.3.1.291, 2.3.1.297). Catalysed by sphingoid base N-palmitoyltransferase: 143465505; very-long-chain ceramide synthase: 143452906.
4. Dihydroceramide => N-Acylsphingosine. Dihydroceramide + 2 Ferrocytochrome b5 + Oxygen + 2 H+ <=> N-Acylsphingosine + 2 Ferricytochrome b5 + 2 H2O (R06519, EC 1.14.19.17). Catalysed by sphingolipid 4-desaturase/C4-monooxygenase: 143464962.
5. N-Acylsphingosine => Sphingosine. N-Acylsphingosine + H2O <=> Fatty acid + Sphingosine (R01494, EC 3.5.1.23). Catalysed by alkaline ceramidase: 143449298, 143450008, 143465790; acid ceramidase: 143468568.

[Reaction sequence 2]
1. N-Acylsphingosine => Glucosylceramide. UDP-glucose + N-Acylsphingosine <=> UDP + Glucosylceramide (R01497, EC 2.4.1.80). Catalysed by ceramide glucosyltransferase: 143459856.
2. Glucosylceramide => Lactosylceramide. Glucosylceramide + UDP-alpha-D-galactose <=> Lactosylceramide + UDP (R03354, EC 2.4.1.274). Catalysed by beta-1,4-galactosyltransferase 5: 143452740, 143453476.

[Reaction sequence 3]
1. Sphingosine => Sphingosine 1-phosphate. Sphingosine + ATP <=> Sphingosine 1-phosphate + ADP (R01926, EC 2.7.1.91). Catalysed by sphingosine kinase: 143453117.
2. Sphingosine 1-phosphate => Ethanolamine phosphate. Sphingosine 1-phosphate <=> Ethanolamine phosphate + Hexadecenal (R06516, EC 4.1.2.27). Catalysed by sphinganine-1-phosphate aldolase: 143462636.

[Further reactions]
* Dihydroceramide => Sphinganine. Dihydroceramide + H2O <=> Fatty acid + Sphinganine (R06518, EC 3.5.1.23). Catalysed by dihydroceramidase: 143450774; acid ceramidase: 143468568.
* Sphinganine => Sphinganine 1-phosphate. ATP + Sphinganine <=> ADP + Sphinganine 1-phosphate (R02976, EC 2.7.1.91). Catalysed by sphingosine kinase: 143453117.
* Sphinganine 1-phosphate => Ethanolamine phosphate. Sphinganine 1-phosphate <=> Ethanolamine phosphate + Hexadecanal (R02464, EC 4.1.2.27). Catalysed by sphinganine-1-phosphate aldolase: 143462636.
* Sphinganine 1-phosphate => Sphinganine. Sphinganine 1-phosphate + H2O <=> Sphinganine + Orthophosphate (R06520, EC 3.1.3.4). Catalysed by phospholipid phosphatase: 143459236.
* Phytoceramide => Phytosphingosine. Phytoceramide + H2O <=> Fatty acid + Phytosphingosine (R06528, EC 3.5.1.23). Catalysed by acid ceramidase: 143468568.
* N-Acylsphingosine => Ceramide 1-phosphate. ATP + N-Acylsphingosine <=> ADP + Ceramide 1-phosphate (R01495, EC 2.7.1.138). Catalysed by ceramide kinase: 143446440.
* Ceramide 1-phosphate => N-Acylsphingosine. Ceramide 1-phosphate + H2O <=> N-Acylsphingosine + Orthophosphate (R06522, EC 3.1.3.4). Catalysed by phospholipid phosphatase: 143459236.
* Galactosylceramide => N-Acylsphingosine. Galactosylceramide + H2O <=> D-Galactose + N-Acylsphingosine (R03617, EC 3.2.1.46). Catalysed by galactosylceramidase: 143444115.
* Sphingomyelin => N-Acylsphingosine. Sphingomyelin + H2O <=> N-Acylsphingosine + Choline phosphate (R02541, EC 3.1.4.12). Catalysed by sphingomyelin phosphodiesterase 3: 143465884; sphingomyelin phosphodiesterase 4: 143444342.
* N-Acylsphingosine <=> Sphingomyelin. N-Acylsphingosine + Phosphatidylcholine <=> Sphingomyelin + 1,2-Diacyl-sn-glycerol (R08969, EC 2.7.8.27). Catalysed by sphingomyelin synthase / ceramide phosphoethanolamine synthase / phosphatidylethanolamine phospholipase C: 143464916.
* N-Acylsphingosine => Ceramide phosphoethanolamine. Phosphatidylethanolamine + N-Acylsphingosine <=> Ceramide phosphoethanolamine + 1,2-Diacyl-sn-glycerol (R13541, EC 2.7.8.48). Catalysed by sphingomyelin synthase / ceramide phosphoethanolamine synthase / phosphatidylethanolamine phospholipase C: 143464916; ceramide phosphoethanolamine synthase / phosphatidylethanolamine phospholipase C: 143465774.
* Sulfatide => Galactosylceramide. Sulfatide + H2O <=> Galactosylceramide + Sulfate (R04856, EC 3.1.6.8). Catalysed by arylsulfatase A: 143447012.
* Sphingosine => N-Acylsphingosine. Acyl-CoA + Sphingosine <=> CoA + N-Acylsphingosine (R01496, EC 2.3.1.291, 2.3.1.297). Catalysed by sphingoid base N-palmitoyltransferase: 143465505; very-long-chain ceramide synthase: 143452906.
* Psychosine => Sphingosine. Psychosine + H2O <=> D-Galactose + Sphingosine (R13179, EC 3.2.1.46). Catalysed by galactosylceramidase: 143444115.
* Glucosylceramide => N-Acylsphingosine. Glucosylceramide + H2O <=> D-Glucose + N-Acylsphingosine (R01498, EC 3.2.1.45). Catalysed by non-lysosomal glucosylceramidase: 143445663.
* Lactosylceramide sulfate => Lactosylceramide. Lactosylceramide sulfate + H2O <=> Lactosylceramide + Sulfate (R12961, EC 3.1.6.8). Catalysed by arylsulfatase A: 143447012.
* Sphingosine 1-phosphate => Sphingosine. Sphingosine 1-phosphate + H2O <=> Sphingosine + Orthophosphate (R06521, EC 3.1.3.4). Catalysed by phospholipid phosphatase: 143459236.
* D-Glucosylsphingosine => Sphingosine. D-Glucosylsphingosine + H2O <=> D-Glucose + Sphingosine (R13178, EC 3.2.1.45). Catalysed by non-lysosomal glucosylceramidase: 143445663.

Name of this pathway: Sphingolipid metabolism - Clavelina lepadiformis (light-bulb sea squirt)
KEGG pathway clep00600
Class: Metabolism > Lipid metabolism

[Modules complete in this genome]
* Lactosylceramide biosynthesis (M00066)
* Sphingosine biosynthesis (M00099)
* Sphingosine degradation (M00100)
* Ceramide biosynthesis (M00094)
